Polyprenyl Metabolism in Pseudooceanicola atlanticus 22II s11g
Subsystem of EMBL GEMs Pseudooceanicola atlanticus 22II s11g, a genome-scale metabolic model of Pseudooceanicola atlanticus 22II s11g. It holds 3 reactions and 2 genes.
The model file names no subsystems; reactions are grouped by the subsystem or pathway that their identifiers have in BiGG, VMH, KEGG or MetaCyc, so a group may be only a fragment of its pathway.

1. Decaprenyl synthase, EC 2.5.1.91
   Farnesyl diphosphate + 7 Isopentenyl diphosphate → 7 Diphosphate + All trans Decaprenyl diphosphate  (cytosol)
   Genes: uppS [WP_043754401_1]

2. Undecaprenyl-diphosphate synthase
   Isopentenyl diphosphate + All trans Decaprenyl diphosphate → Diphosphate + Undecaprenyl diphosphate  (cytosol)
   Genes: uppS [WP_043754401_1]

3. 2C-methyl-D-erythritol 2,4 cyclodiphosphate dehydratase
   2-C-methyl-D-erythritol 2,4-cyclodiphosphate + H+ → 1-hydroxy-2-methyl-2-(E)-butenyl 4-diphosphate + H2O  (cytosol)
   Genes: WP_043750694.1

Genes: uppS, WP_043750694.1